# DNA damage response > nucleotide excision repair (NER) > global genome nucleotide excision repair (GG-NER) > multifunctional centrin (CEN1/2)

Organism: Tarenaya hassleriana
Source: MapMan bin assignment (PLAZA 5.0)

Genes assigned to this bin (2):
- THA.LOC104821257
- THA.LOC104819845

Identifier: 14.6.1.1
Parent bin: DNA damage response > nucleotide excision repair (NER) > global genome nucleotide excision repair (GG-NER)
